Organism: [Mannheimia] succiniciproducens MBEL55E. Proteins placed by automatic annotation (unreviewed entries).

Member: UDP-N-acetylmuramate L-alanyl-gamma-D-glutamyl-meso-2,6-diaminoheptanedioate ligase (EC 6.3.2.45). Genes: murC (MS1614, Q65S39)
  UDP-N-acetyl-alpha-D-muramate + L-alanyl-gamma-D-glutamyl-meso-2,6-diaminopimelate + ATP = UDP-N-acetyl-alpha-D-muramoyl-L-alanyl-gamma-D-glutamyl-meso-2,6-diaminopimelate + ADP + phosphate + H(+) [RHEA:29563]

Pathway: peptidoglycan recycling (cell wall biogenesis) in [Mannheimia] succiniciproducens MBEL55E.
